Carbapenem biosynthesis - Paucimonas lemoignei
KEGG pathway plg00332
Organism: Paucimonas lemoignei (Prokaryotes > Bacteria > Betaproteobacteria > Paucimonas)
The steps and any description are KEGG's general ones. This genome's genes are matched to them by orthology.
Class: Metabolism > Biosynthesis of other secondary metabolites

Carbapenems are broad-spectrum beta-lactam antibiotics, which are often considered as the antibiotics of last resort. A naturally occurring carbapenem, thienamycin, was first discovered in Streptomyces cattleya. This diagram shows how a simple carbapenem, carbapenem-3-carboxylate, is synthesized from malonyl-CoA and pyrroline-5-carboxylate. For structurally complex carbapenems, such as thienamycin, olivanic acid, epi-thienamycin and carbapenems of the OA-6129 group, uncertainty remains about the mechanism and timing for the inversion of the C-5 carbapenam bridgehead, the desaturation of the C-2/C-3 bond and the attachment of the C-2 and C-6 side chains.

## Reactions
* L-Glutamate => L-Glutamyl 5-phosphate. ATP + L-Glutamate <=> ADP + L-Glutamyl 5-phosphate (R00239, EC 2.7.2.11). Catalysed by glutamate 5-kinase: proB (NCTC10937_00938).
* L-Glutamyl 5-phosphate => L-Glutamate 5-semialdehyde. L-Glutamate 5-semialdehyde + Orthophosphate + NADP+ <=> L-Glutamyl 5-phosphate + NADPH + H+ (R03313, EC 1.2.1.41). Catalysed by glutamate-5-semialdehyde dehydrogenase: proA_6 (NCTC10937_04790).

## Compounds on the reference map, across all species
CoA; L-Glutamate; Malonyl-CoA; L-Cysteine; L-Proline; Pantetheine; Pantetheine 4'-phosphate; L-Glutamate 5-semialdehyde; L-Glutamyl 5-phosphate; (S)-1-Pyrroline-5-carboxylate; Thienamycin; (5R)-Carbapen-2-em-3-carboxylate; Epithienamycin E; (2S,5S)-trans-Carboxymethylproline; (3S,5S)-Carbapenam-3-carboxylic acid; 8-Dehydroxythienamycin; Northienamycin; OA-6129 B1; OA-6129 B2; N-Acetylthienamycin; Epithienamycin F; OA-6129 A; OA-6129 C; MM 4550; Deacetylepithienamycin F; C20817; C20818; C20819; 2,3-Dihydrothienamycin; C20821; C20822; C20823

## Related pathways
* Arginine and proline metabolism
